Gut microbiome atlas model msp_2011: Reactions with no subsystem (part 1 of 2)
Organism: unclassified Bacteroidales (metagenomic species pangenome msp_2011)
359 reactions.

1. Triphosphate phosphohydrolase, EC 3.6.1.25, 3.6.1.1
   Phosphate + PPi → H2O + Triphosphate  (cytosol)

2. adenylate kinase (Inorganic triphosphate), EC 2.7.4.3
   AMP + H+ + Triphosphate ⇌ ADP + PPi  (cytosol)

3. Adenosine 3',5'-bisphosphate 3'(2')-phosphohydrolase, EC 3.1.3.7
   H2O + Adenosine 3-5-bisphosphate → Phosphate + AMP + H+  (cytosol)

4. Acetyl-CoA:glycine C-acetyltransferase, EC 2.3.1.29
   CoA + 2-Amino-acetoacetate → Acetyl-CoA + Glycine  (cytosol)

5. Acetyl-CoA:heparan-alpha-D-glucosaminide N-acetyltransferase, EC 2.3.1.78
   Acetyl-CoA + Heparan sulfate alpha-D-glucosaminide ⇌ CoA + Heparan sulfate N-acetyl-alpha-D-glucosaminide  (cytosol)

6. Spermidine acetyltransferase (N8), EC 2.3.1.57
   Acetyl-CoA + Spermidine → CoA + H+ + N8-Acetylspermidine  (cytosol)

7. Spermidine acetyltransferase (spermine), EC 2.3.1.57
   2 Acetyl-CoA + Spermine → 2 CoA + 2 H+ + N1,N12-Diacetylspermine  (cytosol)

8. Biomass_Bacteria
   54.613 H2O + 59.98 ATP + 0.001787 NAD + 4.5e-05 NADH + 0.000335 NADPH + 0.000112 NADP + 0.000168 CoA + 0.01128 NH3 + 0.000223 FAD + 0.000223 Pyridoxal phosphate + 0.000223 S-Adenosyl-L-methionine + 0.000279 Acetyl-CoA + 0.2557 L-Glutamate + 0.000223 Heme + 0.003008 Mn2+ + 0.5953 Glycine + 0.003008 Zn2+ + 0.4991 L-Alanine + 0.2091 GTP + 0.3334 L-Lysine + 0.2342 L-Aspartate + 0.000223 GSH + 0.00376 Sulfate + 0.2874 L-Arginine + 0.1298 CTP + 0.2557 L-Glutamine + 0.2097 L-Serine + 0.000223 TPP + 0.003008 Cu2+ + 0.1493 L-Methionine + 0.1401 UTP + 0.004512 Ca2+ + 0.05523 L-Tryptophan + 0.18 L-Phenylalanine + 0.134 L-Tyrosine + 3.1e-05 Malonyl-CoA + 9.8e-05 Succinyl-CoA + 0.08899 L-Cysteine + 0.000223 Tetrahydrofolate + 0.004512 Cl- + 0.4378 L-Leucine + 0.02481 dATP + 0.03327 Putrescine + 0.0921 L-Histidine + 0.000223 5-10-Methylenetetrahydrofolate + 0.2148 L-Proline + 0.2342 L-Asparagine + 0.003008 Co2+ + 0.4119 L-Valine + 0.2465 L-Threonine + 0.000223 10-Formyltetrahydrofolate + 0.000223 Chorismate + 0.000223 Riboflavin + 0.02561 dGTP + 0.007519 Mg + 0.006744 Spermidine + 0.2823 L-Isoleucine + 0.000223 5-Methyltetrahydrofolate + 0.02561 dCTP + 0.02481 TTP + 0.000223 Siroheme + 5.5e-05 Bactoprenyl diphosphate + 0.006767 Fe2+ + 0.006767 fe3 + 0.001345 two linked disacharide tripeptide murein units (uncrosslinked, middle of chain) + 0.000605 two disacharide linked murein units, tripeptide crosslinked tetrapeptide (A2pm->D-ala) (middle of chain) + 0.005381 two linked disacharide tetrapeptide murein units (uncrosslinked, middle of chain) + 0.005448 two disacharide linked murein units, tetrapeptide corsslinked tetrapeptide (A2pm->D-ala) (middle of chain) + 0.000673 three disacharide linked murein units (tetrapeptide crosslinked tetrapeptide (A2pm->D-ala) & tetrapeptide corsslinked tetrapeptide (A2pm->D-ala)) (middle of chain) → 59.81 ADP + 58.8062 Phosphate + 0.7498 PPi + 59.81 H+ + Biomass  (cytosol)

9. ATP:D-fructose 6-phosphotransferase, EC 2.7.1.1, 2.7.1.4
   ATP + D-Fructose → ADP + D-fructose-6-phosphate  (cytosol)

10. CTP:D-fructose-6-phosphate 1-phosphotransferase, EC 2.7.1.11
   CTP + D-fructose-6-phosphate → CDP + D-fructose-1,6-bisphosphate  (cytosol)

11. UTP:D-fructose-6-phosphate 1-phosphotransferase, EC 2.7.1.11
   UTP + D-fructose-6-phosphate → UDP + D-fructose-1,6-bisphosphate  (cytosol)

12. ITP:D-fructose-6-phosphate 1-phosphotransferase, EC 2.7.1.11
   ITP + D-fructose-6-phosphate → IDP + D-fructose-1,6-bisphosphate  (cytosol)

13. D-Mannose-6-phosphate ketol-isomerase, EC 5.3.1.8
   D-mannose-6-phosphate ⇌ D-fructose-6-phosphate  (cytosol)

14. Glycerone phosphate phosphohydrolase (alkaline optimum), EC 3.1.3.1
   H2O + Glycerone-phosphate → Phosphate + H+ + Glycerone  (cytosol)

15. D-Galactose:NAD+ 1-oxidoreductase, EC 1.1.1.21
   NADH + Dulcose → NAD + 3 H+ + Galactose  (cytosol)

16. D-Galactose:NADP+ 1-oxidoreductase, EC 1.1.1.21
   NADPH + Dulcose → NADP + 3 H+ + Galactose  (cytosol)

17. Phenol sulfate sulfohydrolase, EC 3.1.6.1
   H2O + Arylsulfate → Sulfate + H+ + Phenol  (cytosol)

18. Sulfate adenyltransferase, EC 2.7.7.4
   H2O + ATP + GTP + Sulfate → Phosphate + PPi + GDP + APS  (cytosol)

19. S-(5-deoxy-D-ribos-5-yl)-L-homocysteine homocysteine-lyase, EC 4.4.1.21
   H2O + S-Ribosylhomocysteine → D-Ribose + Homocysteine  (cytosol)

20. citrate hydro-lyase, EC 4.2.1.3
   Citrate ⇌ Isocitrate  (cytosol)

21. 2,3-Dihydroxybenzoate:L-serine ligase, EC 6.3.2.14
   ATP + L-Serine + 2,3-Dihydroxybenzoate → ADP + Phosphate + H+ + 2,3-Dihydroxy-N-benzoyl-L-serine  (cytosol)

22. 2,3-Dihydroxybenzoate:L-serine ligase, EC 6.3.2.14
   ATP + L-Serine + 2,3-Dihydroxybenzoate → PPi + AMP + 2,3-Dihydroxy-N-benzoyl-L-serine  (cytosol)

23. Lactose 6-phosphate galactohydrolase, EC 3.2.1.23
   H2O + Lactose-6-phosphate → Phosphate + H+ + LACT  (cytosol)

24. Lactose galactohydrolase, EC 3.2.1.108, 3.2.1.23
   H2O + LACT → D-Glucose + Galactose  (cytosol)

25. Glucokinase, EC 2.7.1.2
   ATP + D-Glucose → ADP + beta-D-Glucose 6-phosphate  (cytosol)

26. beta-glucosidase (methyl-alpha-D-glucoside), EC 3.2.1.21
   H2O + alpha-Methyl-D-glucoside ⇌ D-Glucose + Methanol  (cytosol)

27. beta-glucosidase, EC 3.2.1.21
   H2O + beta-Methylglucoside ⇌ D-Glucose + Methanol  (cytosol)

28. Hydorogen-peroxide:hydrogen-peroxide oxidoreductase, EC 1.11.1.6, 1.11.1.7
   H2O2 + Methanol → 2 H2O + Formaldehyde  (cytosol)

29. Protein-L-glutamate-O4-methyl-ester acylhydrolase, EC 3.1.1.61
   H2O + Protein glutamate methyl ester ⇌ H+ + Methanol + Protein glutamate  (cytosol)

30. S-Adenosyl-L-methionine:protein-L-glutamate O-methyltransferase, EC 2.1.1.80
   S-Adenosyl-L-methionine + Protein glutamate → S-Adenosyl-homocysteine + Protein glutamate methyl ester  (cytosol)

31. uroporphyrinogen methyltransferase, EC 2.1.1.107
   2 S-Adenosyl-L-methionine + UroporphyrinogenIII ⇌ 2 S-Adenosyl-homocysteine + 4 H+ + Sirohydrochlorin  (cytosol)

32. sirohydrochlorin ferrochelatase
   Fe2+ + Sirohydrochlorin ⇌ 2 H+ + Siroheme  (cytosol)

33. CTP:Sedoheptulose 7-phosphate 1-phosphotransferase, EC 2.7.1.11
   CTP + Sedoheptulose7-phosphate → CDP + Sedoheptulose 1,7-bisphosphate  (cytosol)

34. UTP:Sedoheptulose 7-phosphate 1-phosphotransferase, EC 2.7.1.11
   UTP + Sedoheptulose7-phosphate → UDP + Sedoheptulose 1,7-bisphosphate  (cytosol)

35. ITP:Sedoheptulose 7-phosphate 1-phosphotransferase, EC 2.7.1.11
   ITP + Sedoheptulose7-phosphate → IDP + Sedoheptulose 1,7-bisphosphate  (cytosol)

36. Pyrimidine-5'-nucleotide phosphoribo(deoxyribo)hydrolase, EC 3.2.2.10
   H2O + Pyrimidine 5'-nucleotide → 3 H+ + ribose-5-phosphate + Pyrimidine  (cytosol)

37. D-Sedoheptulose-7-phosphate:thiamin diphosphate, EC 2.2.1.1
   TPP + Sedoheptulose7-phosphate ⇌ ribose-5-phosphate + 2-(1,2-Dihydroxyethyl)-TPP  (cytosol)

38. D-xylulose-5-phosphate:thiamin diphosphate, EC 2.2.1.1, 2.2.1.3
   TPP + D-Xylulose5-phosphate ⇌ Glyceraldehyde3-phosphate + 2-(1,2-Dihydroxyethyl)-TPP  (cytosol)

39. Hypothetical enzyme
   H2O + Pyruvate + Glyceraldehyde3-phosphate → Phosphate + CO2 + 1-Deoxy-D-xylulose  (cytosol)

40. thiazole synthesis from xylulose
   L-Tyrosine + L-Cysteine + 1-Deoxy-D-xylulose → H2O + CO2 + NH3 + Pyruvate + 2 H+ + 4-Methyl-5--2-hydroxyethyl-thiazole + 4-Hydroxy-benzylalcohol  (cytosol)

41. 2-Acetolactate pyruvate-lyase (carboxylating), EC 2.2.1.6
   TPP + ALCTT ⇌ Pyruvate + 2-Hydroxyethyl-ThPP  (cytosol)

42. rxn05938, EC 1.2.7.1
   CoA + Pyruvate + Oxidizedferredoxin → CO2 + Acetyl-CoA + H+ + Reducedferredoxin  (cytosol)

43. 2-oxoglutarate synthase (rev), EC 1.2.7.3
   CO2 + H+ + Succinyl-CoA + Reducedferredoxin ⇌ CoA + 2-Oxoglutarate + Oxidizedferredoxin  (cytosol)

44. 4-Hydroxy-L-glutamate:2-oxoglutarate aminotransferase, EC 2.6.1.23, 2.6.1.1
   2-Oxoglutarate + 4-Hydroxy-L-glutamate ⇌ L-Glutamate + 4-Hydroxy-2-oxoglutarate  (cytosol)

45. Oxalosuccinate:NADP+ oxidoreductase (decarboxylating), EC 1.1.1.42
   NADPH + CO2 + 2-Oxoglutarate → NADP + 2 H+ + Oxalosuccinate  (cytosol)

46. 2-oxobutanoate:ferredoxin 2-oxidoreductase (CoA-propionylating), EC 1.2.7.1, 1.2.7.2
   CoA + 2-Oxobutyrate + Oxidizedferredoxin ⇌ CO2 + H+ + Propionyl-CoA + Reducedferredoxin  (cytosol)

47. 3-(indol-3-yl)pyruvate:ferredoxin oxidoreductase, EC 1.2.7.8
   CO2 + H+ + S-2-(Indol-3-yl)acetyl-CoA + Reducedferredoxin → CoA + Indolepyruvate + Oxidizedferredoxin  (cytosol)

48. PDH2, EC 1.2.7.1
   CoA + Pyruvate + FMN + H+ → CO2 + Acetyl-CoA + FMNH2  (cytosol)

49. TMDSf, EC 2.1.1.45
   5-10-Methylenetetrahydrofolate + dUMP + FMNH2 ⇌ FMN + Tetrahydrofolate + dTMP  (cytosol)

50. 5,6,7,8-Tetrahydrofolate:NAD+ oxidoreductase, EC 1.5.1.3
   NAD + Tetrahydrofolate → NADH + 3 H+ + Folate  (cytosol)

51. 5,6,7,8-Tetrahydrofolate:NADP+ oxidoreductase, EC 1.5.1.3
   NADP + Tetrahydrofolate → NADPH + 3 H+ + Folate  (cytosol)

52. glycine-cleavage system (lipoamide) irreversible, mitochondrial, EC 2.1.2.10
   Tetrahydrofolate + S-aminomethyldihydrolipoamide ⇌ NH3 + 5-10-Methylenetetrahydrofolate + Dihydrolipoamide  (cytosol)

53. 5-Methyltetrahyfrofolate:(acceptor) oxidoreductase, EC 1.5.1.20, 1.7.99.5
   5-10-Methylenetetrahydrofolate + FADH2 ⇌ FAD + 5-Methyltetrahydrofolate  (cytosol)

54. rxn90005, EC 2.7.1.40
   Pyruvate + TTP ⇌ Phosphoenolpyruvate + dTDP  (cytosol)

55. (S)-2-Aceto-2-hydroxybutanoate pyruvate-lyase (carboxylating), EC 2.2.1.6
   2-Oxobutyrate + 2-Hydroxyethyl-ThPP → TPP + 2-Aceto-2-hydroxybutanoate  (cytosol)

56. 4-hydroxy-benzyl-alcohol dehydrogenase
   NAD + 4-Hydroxy-benzylalcohol ⇌ NADH + H+ + p-Hydroxybenzaldehyde  (cytosol)

57. Pyrimidine-nucleoside:orthophosphate alpha-D-ribosyltransferase, EC 2.4.2.2
   Phosphate + N-D-Ribosylpyrimidine ⇌ Pyrimidine + Ribose 1-phosphate  (cytosol)

58. Purine nucleoside:orthophosphate ribosyltransferase, EC 2.4.2.1
   Phosphate + H+ + Nebularine ⇌ Purine + Ribose 1-phosphate  (cytosol)

59. Shikimate:NADP+ 5-oxidoreductase, EC 1.1.1.25
   NADPH + H+ + 5-Dehydroshikimate → NADP + Shikimate  (cytosol)

60. Lactaldehyde:NAD+ 1-oxidoreductase, EC 1.1.1.21
   NADH + H+ + 2-Oxopropanal → NAD + Lactaldehyde  (cytosol)

61. Propane-1,2-diol:NAD+ 1-oxidoreductase, EC 1.1.1.21
   NADPH + H+ + Lactaldehyde → NADP + 1,2-Propanediol  (cytosol)

62. D-O-Phosphoserine phosphohydrolase, EC 3.1.3.3
   H2O + D-O-Phosphoserine → Phosphate + H+ + D-Serine  (cytosol)

63. dTDPglucose 4-epimerase, EC 5.1.3.2
   dTDPglucose ⇌ dTDP-galactose  (cytosol)

64. 2-Acetolactate methylmutase, EC 5.4.99.3, 1.1.1.86
   2-Oxo-3-hydroxyisovalerate → ALCTT  (cytosol)

65. Hydrogen selenide:NADP+ oxidoreductase, EC 1.8.1.2
   4 NADPH + 2 H+ + Selenite → 3 H2O + 4 NADP + Selenide  (cytosol)

66. Galactosylglycerol galactohydrolase, EC 3.2.1.23
   H2O + Galactosylglycerol → Glycerol + Galactose  (cytosol)

67. Digalactosylceramide galactohydrolase, EC 3.2.1.22
   H2O + Digalactosylceramide → Galactose + Cerebroside  (cytosol)

68. L-Glutaminyl-peptide gamma-gluramyltransferase (cyclizing), EC 2.3.2.5
   H+ + L-Glutaminyl-peptide → NH3 + 5-Oxoprolyl-peptide  (cytosol)

69. N-Acetylmuramoyl-Ala amidohydrolase, EC 3.5.1.28
   H2O + N-Acetylmuramoyl-Ala ⇌ L-Alanine + N-Acetyl-D-muramoate  (cytosol)

70. N-Acetylmuramoyl-Ala amidohydrolase, EC 3.5.1.28
   H2O + N-Acetylmuramoyl-Ala ⇌ L-Alanine + N-Acetylmuramate  (cytosol)

71. O-Succinylbenzoyl-CoA 1,4-dihydroxy-2-naphthoate-lyase, EC 4.1.3.36
   Succinylbenzoyl-CoA → CoA + 1-4-Dihydroxy-2-naphthoate  (cytosol)

72. Trihexosylceramide N-acetylhexosaminohydrolase, EC 3.2.1.52
   H2O + Globoside → N-Acetyl-D-chondrosamine + Trihexosylceramide  (cytosol)

73. Glycoprotein-N-acetyl-D-glucosaminyl-phospho-D-mannose, EC 3.1.4.45
   H2O + Glycoprotein N-acetyl-D-glucosaminyl-phospho-D-mannose → N-Acetyl-D-glucosamine + Glycoprotein phospho-D-mannose  (cytosol)

74. ATP:N-acetyl-D-glucosamine 1-phosphotransferase, EC 2.7.1.162
   ATP + N-Acetyl-D-glucosamine ⇌ ADP + N-Acetyl-D-glucosamine1-phosphate  (cytosol)

75. N-acetyl-D-glucosamine 1-phosphatase (periplasm), EC 3.1.3.10
   H2O + N-Acetyl-D-glucosamine1-phosphate → Phosphate + H+ + N-Acetyl-D-glucosamine  (cytosol)

76. UDP-N-acetylglucosamine diphosphorylase, EC 2.7.7.23
   UTP + N-Acetyl-D-glucosamine1-phosphate ⇌ PPi + UDP-N-acetyl-D-galactosamine  (cytosol)

77. UDPgalactose:beta-D-galactosyl-1,4-N-acetyl-D-glucosamine, EC 2.4.1.87
   UDP-galactose + N-Acetyllactosamine ⇌ UDP + alpha-D-Galactosyl-1,3-beta-D-galactosyl-1,4-N-acetyl-D-glucosamine  (cytosol)

78. rxn03129, EC 1.3.99.-
   FADH2 + 3alpha,7alpha-Dihydroxy-5beta-cholest-24-enoyl-CoA → FAD + 3alpha,7alpha-Dihydroxy-5beta-cholestanoyl-CoA  (cytosol)

79. rxn03148, EC 1.3.99.-
   FADH2 + 3alpha,7alpha,12alpha-Trihydroxy-5beta-cholest-24-enoyl-CoA → FAD + 3alpha,7alpha,12alpha-Trihydroxy-5beta-cholestanoyl-CoA  (cytosol)

80. UDPgalactose:beta-D-galactosyl-beta-1,4-N-acetyl-D-glucosaminyl-, EC 2.4.1.87
   UDP-galactose + beta-D-Galactosyl-beta-1,4-N-acetyl-D-glucosaminylglycopeptide ⇌ UDP + alpha-D-Galactosyl-1,3-D-galactosylbeta-1,4-N-acetyglucosaminyl- glycopeptide  (cytosol)

81. ATP:L-methione S-adenosyltransferase, EC 2.5.1.6
   H2O + ATP + Selenomethionine ⇌ Phosphate + PPi + Se-Adenosylselenomethionine  (cytosol)

82. rxn03282, EC 1.1.1.1
   NAD + 5beta-Cholestane-3alpha,7alpha,26-triol ⇌ NADH + H+ + 3alpha,7alpha-Dihydroxy-5beta-cholestan-26-al  (cytosol)

83. ATP:adenylylsulfate 3'-phosphotransferase, EC 2.7.1.25
   ATP + Adenylylselenate ⇌ ADP + H+ + 3'-Phosphoadenylylselenate  (cytosol)

84. Undecaprenyl-diphospho-N-acetylmuramoyl-(N-acetylglucosamine)-, EC 6.3.1.2
   ATP + NH3 + Undecaprenyl-diphospho-N-acetylmuramoyl--N-acetylglucosamine-L-ala-D-glu-meso-2-6-diaminopimeloyl-D-ala-D-ala → ADP + Phosphate + H+ + Undecaprenyl-diphospho-N-acetylmuramoyl-(N-acetylglucosamine)-L-alanyl-D-glutaminyl-meso-2,6-diaminopimeloyl-D-alanyl-D-alanine  (cytosol)

85. Gal-beta1->3GalNAc-beta1->4Gal-beta1->4Glc-beta1->1'Cer, EC 3.2.1.23
   H2O + GA1 → Galactose + GA2  (cytosol)

86. beta-D-Galactosyl-1,4-beta-D-glucosylceramide, EC 3.2.1.52
   H2O + GA2 → N-Acetyl-D-chondrosamine + LacCer  (cytosol)

87. Acylneuraminyl hydrolase, EC 3.2.1.18
   H2O + GQ1 → Neu5Ac + GT1b  (cytosol)

88. rxn03467, EC 3.2.1.18
   H2O + GT1b → Neu5Ac + GD1b  (cytosol)

89. rxn03548, EC 1.1.1.1
   trans-3-Chloro-2-propene-1-ol → 2 H+ + 3-Chloroallyl aldehyde  (cytosol)

90. rxn03549, EC 1.1.1.1
   cis-3-Chloro-2-propene-1-ol → 2 H+ + 3-Chloroallyl aldehyde  (cytosol)

91. 2-Hydroxy-5-methyl-cis,cis-muconic semialdehyde formylhydrolase, EC 3.7.1.9
   H2O + 2-Hydroxy-5-methyl-cis,cis-muconic semialdehyde → Formate + H+ + 2-Oxohex-trans-4-enoate  (cytosol)

92. Formyl-L-methionyl peptide amidohydrolase, EC 3.5.1.88
   H2O + Formyl-L-methionyl peptide ⇌ Formate + H+ + Methionyl peptide  (cytosol)

93. trans-hexaprenyltranstransferase, EC 2.5.1.30
   Isopentenyldiphosphate + all-trans-Hexaprenyl diphosphate → PPi + all-trans-Heptaprenyl diphosphate  (cytosol)

94. rxn12008, EC 2.5.1.-
   Isopentenyldiphosphate + all-trans-Heptaprenyl diphosphate → PPi + Farnesylfarnesylgeraniol  (cytosol)

95. (E)-octaprenyl-diphosphate:isopentenyl-diphosphate, EC 2.5.1.11
   Isopentenyldiphosphate + Farnesylfarnesylgeraniol → PPi + Solanesyl diphosphate  (cytosol)

96. (E)-nonaprenyl-diphosphate:isopentenyl-diphosphatenonaprenyltranstransferase, EC 2.5.1.-
   Isopentenyldiphosphate + Solanesyl diphosphate → PPi + all trans Decaprenyl diphosphate  (cytosol)

97. di-trans,poly-cis-decaprenyl-diphosphate:isopentenyl-diphosphate, EC 2.5.1.31
   Isopentenyldiphosphate + all trans Decaprenyl diphosphate → PPi + Bactoprenyl diphosphate  (cytosol)

98. murein polymerizing transglycosylase 2 (three linked units)
   Undecaprenyl-diphospho-N-acetylmuramoyl--N-acetylglucosamine-L-ala-D-glu-meso-2-6-diaminopimeloyl-D-ala-D-ala + two linked disacharide pentapeptide murein units (uncrosslinked, middle of chain) ⇌ Bactoprenyl diphosphate + three linked disacharide pentapeptide murein units (uncrosslinked, middle of chain)  (cytosol)

99. murein crosslinking transpeptidase 1A:(A2pm->D-ala) (periplasm)
   three linked disacharide pentapeptide murein units (uncrosslinked, middle of chain) ⇌ 2 D-Alanine + three disacharide linked murein units (pentapeptide crosslinked tetrapeptide (A2pm->D-ala) tetrapeptide corsslinked tetrapeptide (A2pm->D-ala)) (middle of chain)  (cytosol)

100. murein D,D-carboxypeptidase (murein5px4p) (periplasm), EC 3.4.16.4
   H2O + two disacharide linked murein units, pentapeptide crosslinked tetrapeptide (A2pm->D-ala) (middle of chain) ⇌ D-Alanine + two disacharide linked murein units, tetrapeptide corsslinked tetrapeptide (A2pm->D-ala) (middle of chain)  (cytosol)

101. murein D,D-carboxypeptidase (murein5px4px4p) (periplasm), EC 3.4.16.4
   H2O + three disacharide linked murein units (pentapeptide crosslinked tetrapeptide (A2pm->D-ala) tetrapeptide corsslinked tetrapeptide (A2pm->D-ala)) (middle of chain) ⇌ D-Alanine + three disacharide linked murein units (tetrapeptide crosslinked tetrapeptide (A2pm->D-ala) & tetrapeptide corsslinked tetrapeptide (A2pm->D-ala)) (middle of chain)  (cytosol)

102. murein D,D-carboxypeptidase (murein5p5p) (periplasm), EC 3.4.16.4
   H2O + two linked disacharide pentapeptide murein units (uncrosslinked, middle of chain) ⇌ D-Alanine + two linked disacharide pentapeptide and tetrapeptide murein units (uncrosslinked, middle of chain)  (cytosol)

103. murein D,D-carboxypeptidase (murein5p4p) (periplasm), EC 3.4.16.4
   H2O + two linked disacharide pentapeptide and tetrapeptide murein units (uncrosslinked, middle of chain) ⇌ D-Alanine + two linked disacharide tetrapeptide murein units (uncrosslinked, middle of chain)  (cytosol)

104. murein D,D-carboxypeptidase (murein5p3p) (periplasm), EC 3.4.16.4
   H2O + two linked disacharide pentapeptide and tripeptide murein units (uncrosslinked, middle of chain) ⇌ D-Alanine + two linked disacharide tetrapeptide and tripeptide murein units (uncrosslinked, middle of chain)  (cytosol)

105. murein L,D-carboxypeptidase (murein4p4p) (periplasm), EC 3.4.17.13
   H2O + two linked disacharide tetrapeptide murein units (uncrosslinked, middle of chain) ⇌ D-Alanine + two linked disacharide tetrapeptide and tripeptide murein units (uncrosslinked, middle of chain)  (cytosol)

106. murein L,D-carboxypeptidase (murein4p3p) (periplasm), EC 3.4.17.13
   H2O + two linked disacharide tetrapeptide and tripeptide murein units (uncrosslinked, middle of chain) ⇌ D-Alanine + two linked disacharide tripeptide murein units (uncrosslinked, middle of chain)  (cytosol)

107. murein D,D-endopeptidase (murein5px4p) (periplasm)
   H2O + two disacharide linked murein units, pentapeptide crosslinked tetrapeptide (A2pm->D-ala) (middle of chain) ⇌ two linked disacharide pentapeptide and tetrapeptide murein units (uncrosslinked, middle of chain)  (cytosol)

108. UDPMurAc(oyl-L-Ala-D-gamma-Glu-L-Lys-D-Ala-D-Ala):undecaprenyl-, EC 2.7.8.13
   Undecaprenylphosphate + UDP-N-acetylmuramoyl-L-alanyl-D-glutamyl-L-lysyl-D-alanyl-D-alanine ⇌ UMP + N-acetylmuramoyl-L-alanyl-D-glutamyl-L-lysyl-D-alanyl-D-alanine-diphosphoundecaprenol  (cytosol)

109. UDP-N-acetylglucosamine-N-acetylmuramyl-(pentapeptide)pyrophosphoryl-undecaprenol N-acetylglucosamine transferase, EC 2.4.1.227
   UDP-N-acetylglucosamine + N-acetylmuramoyl-L-alanyl-D-glutamyl-L-lysyl-D-alanyl-D-alanine-diphosphoundecaprenol ⇌ UDP + Undecaprenyl-diphospho-N-acetylmuramoyl-(N-acetylglucosamine)-L-alanyl-D-glutamyl-L-lysyl-D-alanyl-D-alanine  (cytosol)

110. Undecaprenyl-diphospho-N-acetylmuramoyl-(N-acetylglucosamine)-, EC 6.3.1.2
   ATP + NH3 + Undecaprenyl-diphospho-N-acetylmuramoyl-(N-acetylglucosamine)-L-alanyl-D-glutamyl-L-lysyl-D-alanyl-D-alanine → ADP + Phosphate + H+ + Undecaprenyl-diphospho-N-acetylmuramoyl-(N-acetylglucosamine)-L-alanyl-D-glutaminyl-L-lysyl-D-alanyl-D-alanine  (cytosol)

111. rxn04286
   dTDP-4-oxo-6-deoxy-D-glucose ⇌ dTDP-3-oxo-6-deoxy-D-glucose  (cytosol)

112. 5'-ribonucleotide phosphohydrolase, EC 3.1.3.5
   H2O + 5'-Ribonucleotide → Phosphate + H+ + Ribonucleoside  (cytosol)

113. cysteine synthase (Thiosulfate), EC 4.2.99.8, 2.5.1.47, 2.5.1.49
   H2S2O3 + O-Acetyl-L-serine + trdrd → Acetate + Sulfite + L-Cysteine + trdox  (cytosol)

114. phosphopantothenate-cysteine ligase, EC 6.3.2.5
   CTP + L-Cysteine + 4-phosphopantothenate → Phosphate + H+ + CDP + (R)-4'-Phosphopantothenoyl-L-cysteine  (cytosol)

115. Chloride:hydrogen-peroxide oxidoreductase, EC 1.11.1.10
   H2O2 + 2 Cl- + 2 RH ⇌ 2 H2O + 2 RCl  (cytosol)

116. rxn05778, EC 1.4.1.1, 1.4.1.2, 1.4.1.3, 1.4.1.4, 1.4.1.5, 1.4.1.7, 1.4.1.8, 1.4.1.9, 1.4.1.10, 1.4.1.12, 1.4.1.15, 1.4.1.19, 1.4.1.20
   NADH + NH3 + 2-Oxo acid → H2O + NAD + alpha-Amino acid  (cytosol)

117. rxn05779, EC 1.4.1.1, 1.4.1.2, 1.4.1.3, 1.4.1.4, 1.4.1.5, 1.4.1.7, 1.4.1.8, 1.4.1.9, 1.4.1.10, 1.4.1.12, 1.4.1.15, 1.4.1.19, 1.4.1.20
   NADPH + NH3 + 2-Oxo acid → H2O + NADP + alpha-Amino acid  (cytosol)

118. 3-Acylpyruvate acylhydrolase, EC 3.7.1.5
   H2O + 3-Acylpyruvate → Pyruvate + Carboxylic acid + H+  (cytosol)

119. Secondary_alcohol:NAD+ oxidoreductase, EC 1.1.1.1
   NADH + H+ + Ketone → NAD + Secondary alcohol  (cytosol)

120. primary_alcohol:NADP+ oxidoreductase, EC 1.1.1.2, 1.1.1.71
   NADPH + H+ + RCHO → NADP + 1-Alcohol  (cytosol)

121. Orthophosphoric-monoester phosphohydrolase (alkaline optimum), EC 3.1.3.1, 3.1.3.2
   H2O + Phosphate monoester → Phosphate + Alcohol + H+  (cytosol)

122. thiol-containing-reductant:hydroperoxide oxidoreductase, EC 1.11.1.15
   H2O + Alcohol + R-S-S-R → 2 RSH + ROOH  (cytosol)

123. thiol-containing-reductant:hydroperoxide oxidoreductase, EC 1.11.1.15
   2 RSH + ROOH ⇌ H2O + ROH + R-S-S-R  (cytosol)

124. L-Histidinal:NAD+ oxidoreductase, EC 1.1.1.23
   2 NADH + H+ + L-Histidine → H2O + 2 NAD + L-Histidinal  (cytosol)

125. 2-Lysophosphatidylcholine acylhydrolase, EC 3.1.1.5
   2 H2O + Lecithin → 2 Carboxylic acid + 2 H+ + Glycerophosphocholine  (cytosol)

126. Phosphatidylcholine 2-acylhydrolase, EC 3.1.1.4
   H2O + Lecithin → Carboxylic acid + H+ + 2-Lysolecithin  (cytosol)

127. Phosphatidylcholine 1-acylhydrolase, EC 3.1.1.32
   H2O + Lecithin → Carboxylic acid + H+ + 3-Lysolecithin  (cytosol)

128. 2-Acyl-sn-glycero-3-phosphocholine acylhydrolase, EC 3.1.1.5
   H2O + 3-Lysolecithin → Carboxylic acid + H+ + Glycerophosphocholine  (cytosol)

129. L-Ornithine:2-oxo-acid aminotransferase, EC 2.6.1.13
   Ornithine + 2-Oxo acid ⇌ H+ + L-Glutamate5-semialdehyde + L-Amino acid  (cytosol)

130. glutamate-5-semialdehyde dehydrogenase, EC 1.2.1.41
   NADH + L-Glutamyl 5-phosphate ⇌ NAD + Phosphate + L-Glutamate5-semialdehyde  (cytosol)

131. triacylglycerol acylhydrolase, EC 3.1.1.3, 3.1.1.34, 3.1.1.79
   H2O + Triglyceride → Carboxylic acid + H+ + 1,2-Diacyl-sn-glycerol  (cytosol)

132. 1,2-Diacyl-sn-glycerol acylhydrolase, EC 3.1.1.3
   H2O + 1,2-Diacyl-sn-glycerol → Carboxylic acid + H+ + 2-Glyceride  (cytosol)

133. acyl-[acyl-carrier-protein]:NAD+ oxidoreductase, EC 1.3.1.9
   NADH + H+ + trans-2,3-Dehydroacyl-[acyl-carrier protein] → NAD + Acyl-[acyl-carrier protein]  (cytosol)

134. Acyl-[acyl-carrier protein]:NADP+ oxidoreductase (A-specific), EC 1.3.1.10, 1.3.1.39
   NADPH + H+ + trans-2,3-Dehydroacyl-[acyl-carrier protein] → NADP + Acyl-[acyl-carrier protein]  (cytosol)

135. NADH:ubiquinone oxidoreductase, EC 1.6.5.3
   NADH + H+ + Q → NAD + QH2  (cytosol)

136. UDPgalactose:beta-D-galactosyl-1,4-N-acetyl-D-glucosaminide, EC 2.4.1.87
   UDP-galactose + beta-D-Galactosyl-1,4-N-acetyl-D-glucosaminyl-R ⇌ UDP + alpha-D-Galactosyl-1,3-beta-D-galactosyl-1,4-N-acetyl-D- glucosaminyl-R  (cytosol)

137. rxn06285, EC 2.1.1.72
   S-Adenosyl-L-methionine + DNA adenine → S-Adenosyl-homocysteine + H+ + DNA 6-methylaminopurine  (cytosol)

138. tRNA-uridine uracilmutase, EC 5.4.99.12
   tRNA uridine → tRNA pseudouridine  (cytosol)

139. Plasmenylcholine 2-acylhydrolase, EC 3.1.1.4
   H2O + Plasmenylcholine → H+ + 1-Alkenylglycerophosphocholine + Alkanate  (cytosol)

140. 1-(1-Alkenyl)-sn-glycero-3-phosphocholine acylhydrolase, EC 3.1.1.5
   H2O + 1-Alkenylglycerophosphocholine → H+ + Glycerophosphocholine + Alkenate  (cytosol)

141. alpha-L-fucoside fucohydrolase, EC 3.2.1.51
   H2O + alpha-L-Fucoside → Alcohol + L-Fucose  (cytosol)

142. rxn06394, EC 3.2.1.18
   H2O + GM3 → Neu5Ac + LacCer  (cytosol)

143. Hydrogen selenide:NADP+ oxidoreductase, EC 1.8.1.2
   3 NADP + 9 H+ + Selenite → 3 H2O + 3 NADPH + Selenide  (cytosol)

144. (S)-2-haloacid halidohydrolase, EC 3.8.1.2, 3.8.1.10
   H2O + (S)-2-Haloacid ⇌ 2 H+ + Halide + (R)-2-Hydroxyacid  (cytosol)

145. S-(2-Hydroxyacyl)glutathione hydrolase, EC 3.1.2.6
   H2O + S-(2-Hydroxyacyl)glutathione → GSH + 2-Hydroxy carboxylate  (cytosol)

146. arsenate reductase, EC 1.20.4.1
   2 GSH + 2 H+ + Arsenate ⇌ H2O + Oxidized glutathione + Arsenite  (cytosol)

147. Aminoacyl-tRNA aminoacylhydrolase, EC 3.1.1.29
   H2O + N-Substituted aminoacyl-tRNA → H+ + tRNA + N-Substituted amino acid  (cytosol)

148. 2'-Deoxyribonucleoside diphosphate:oxidized-thioredoxin, EC 1.17.4.1
   trdrd + Ribonucleoside diphosphate → H2O + 2'-Deoxyribonucleoside diphosphate + trdox  (cytosol)

149. Digalactosyl-diacylglycerol galactohydrolase, EC 3.2.1.22
   H2O + DGDG → Galactose + MGDG  (cytosol)

150. rxn06760, EC 3.2.1.18
   H2O + GD1a → Neu5Ac + GM1  (cytosol)

151. D-Galactosyl-N-acetyl-D-galactosaminyl-(N-acetylneuraminyl)-D-, EC 3.2.1.23
   H2O + GM1 → Galactose + GM2  (cytosol)

152. rxn06752, EC 3.2.1.18
   H2O + GM2 → Neu5Ac + GA2  (cytosol)

153. Cyanoglycoside glucohydrolase, EC 3.2.1.21
   H2O + Cyanoglycoside → D-Glucose + Cyanohydrin  (cytosol)

154. rxn06889, EC 1.1.1.1
   cis-3-Chloro-2-propene-1-ol → 2 H+ + cis-3-Chloroallyl aldehyde  (cytosol)

155. rxn07056, EC 3.5.1.1, 3.5.1.2, 3.5.1.3, 3.5.1.4, 3.5.1.5, 3.5.1.6, 3.5.1.12, 3.5.1.19, 3.5.1.20, 3.5.1.29, 3.5.1.30, 3.5.1.35, 3.5.1.38, 3.5.1.42, 3.5.1.43, 3.5.1.44
   H2O + Amide → NH3 + Carboxylic acid  (cytosol)

156. rxn07059, EC 3.5.3.5, 3.5.3.6, 3.5.3.9, 3.5.3.12, 3.5.3.13
   NH3 + Amide → H2O + H+ + Amidines  (cytosol)

157. NADH:quinone oxidoreductase, EC 1.6.5.2
   NADH + H+ + Chinone → NAD + Quinol  (cytosol)

158. 3-oxoacyl-[acyl-carrier-protein] reductase (n-C12:1), EC 1.1.1.100
   NADPH + H+ + 3-oxo-cis-dodec-5-enoyl-[acyl-carrier protein] → NADP + (R)-3-hydroxy-cis-dodec-5-enoyl-[acyl-carrier protein]  (cytosol)

159. 3-oxoacyl-[acyl-carrier-protein] reductase (n-C14:1), EC 1.1.1.100
   NADPH + H+ + 3-oxo-cis-myristol-7-eoyl-[acyl-carrier protein] → NADP + (R)-3-hydroxy-cis-myristol-7-eoyl-[acyl-carrier protein]  (cytosol)

160. 3-oxoacyl-[acyl-carrier-protein] reductase (n-C16:1), EC 1.1.1.100
   NADPH + H+ + 3-oxo-cis-palm-9-eoyl-[acyl-carrier protein] → NADP + (R)-3-hydroxy-cis-palm-9-eoyl-[acyl-carrier protein]  (cytosol)

161. 3-oxoacyl-[acyl-carrier-protein] reductase (n-C18:0), EC 1.1.1.100
   NADPH + H+ + 3-Oxooctadecanoyl-[acyl-carrier protein] → NADP + R-3-Hydroxyoctadecanoyl-acyl-carrierprotein-  (cytosol)

162. 3-oxoacyl-[acyl-carrier-protein] reductase (n-C18:1), EC 1.1.1.100
   NADPH + H+ + 3-oxo-cis-vacc-11-enoyl-[acyl-carrier protein] → NADP + (R)-3-hydroxy-cis-vacc-11-enoyl-[acyl-carrier protein]  (cytosol)

163. 3-oxoacyl-[acyl-carrier-protein] reductase (n-C4:0), EC 1.1.1.100
   NADPH + H+ + Acetoacetyl-ACP → NADP + (R)-3-Hydroxyacyl-[acyl-carrier protein]  (cytosol)

164. N-acetyl-D-galactosamine 1-phosphatase (periplasm), EC 3.1.3.10
   H2O + N-Acetyl-D-galactosamine 1-phosphate → Phosphate + H+ + N-Acetyl-D-chondrosamine  (cytosol)

165. diacylglycerol kinase (n-C12:0), EC 2.7.1.107
   ATP + 1,2-Diacyl-sn-glycerol didodecanoyl → ADP + 1,2-didodecanoyl-sn-glycerol 3-phosphate  (cytosol)

166. CDP-diacylglycerol synthetase (n-C12:0), EC 2.7.7.41
   CTP + 1,2-didodecanoyl-sn-glycerol 3-phosphate ⇌ PPi + CDP-1,2-didodecanoylglycerol  (cytosol)

167. Phosphatidylglycerol synthase (n-C12:0), EC 2.7.8.5
   Glycerol-3-phosphate + CDP-1,2-didodecanoylglycerol ⇌ CMP + Phosphatidylglycerophosphate didodecanoyl  (cytosol)

168. Phospholipase A1 (phosphatidate, n-C12:0) (periplasm), EC 3.1.1.32
   H2O + 1,2-didodecanoyl-sn-glycerol 3-phosphate → H+ + ddca + 2-dodecanoyl-sn-glycerol 3-phosphate  (cytosol)

169. Lysophospholipase L2 (2-acylglycerophosphotidate, n-C12:0), EC 3.1.1.5
   H2O + 2-dodecanoyl-sn-glycerol 3-phosphate → H+ + Glycerol-3-phosphate + ddca  (cytosol)

170. Phosphatidylglycerol synthase (n-C14:0), EC 2.7.8.5
   Glycerol-3-phosphate + CDP-1,2-ditetradecanoylglycerol ⇌ CMP + Phosphatidylglycerophosphate ditetradecanoyl  (cytosol)

171. Phosphatidylglycerol synthase (n-C14:1), EC 2.7.8.5
   Glycerol-3-phosphate + CDP-1,2-ditetradec-7-enoylglycerol ⇌ CMP + Phosphatidylglycerophosphate ditetradec-7-enoyl  (cytosol)

172. Phosphatidylglycerol synthase (n-C16:0), EC 2.7.8.5
   Glycerol-3-phosphate + CDP-1,2-dihexadecanoylglycerol → CMP + Phosphatidylglycerophosphate dihexadecanoyl  (cytosol)

173. Phosphatidylglycerol synthase (n-C16:1), EC 2.7.8.5
   Glycerol-3-phosphate + CDP-1,2-dihexadec-9-enoylglycerol ⇌ CMP + Phosphatidylglycerophosphate dihexadec-9-enoyl  (cytosol)

174. Phosphatidylglycerol synthase (n-C18:0), EC 2.7.8.5
   Glycerol-3-phosphate + CDP-1,2-dioctadecanoylglycerol ⇌ CMP + Phosphatidylglycerophosphate dioctadecanoyl  (cytosol)

175. Phosphatidylglycerol synthase (n-C18:1), EC 2.7.8.5
   Glycerol-3-phosphate + CDP-1,2-dioctadec-11-enoylglycerol ⇌ CMP + Phosphatidylglycerophosphate dioctadec-11-enoyl  (cytosol)

176. isoheptadecanoyl-CDPdiacylglycerol:sn-glycerol-3-phosphate 3-phosphatidyltransferase, EC 2.7.8.5
   Glycerol-3-phosphate + CDP-1,2-diisoheptadecanoylglycerol → CMP + Diisoheptadecanoylphosphatidylglycerophosphate  (cytosol)

177. anteisoheptadecanoyl-CDPdiacylglycerol:sn-glycerol-3-phosphate 3-phosphatidyltransferase, EC 2.7.8.5
   Glycerol-3-phosphate + CDP-1,2-dianteisoheptadecanoylglycerol → CMP + Dianteisoheptadecanoylphosphatidylglycerophosphate  (cytosol)

178. isotetradecanoyl-CDPdiacylglycerol:sn-glycerol-3-phosphate 3-phosphatidyltransferase, EC 2.7.8.5
   Glycerol-3-phosphate + CDP-1,2-diisotetradecanoylglycerol → CMP + Diisotetradecanoylphosphatidylglycerophosphate  (cytosol)

179. isopentadecanoyl-CDPdiacylglycerol:sn-glycerol-3-phosphate 3-phosphatidyltransferase, EC 2.7.8.5
   Glycerol-3-phosphate + CDP-1,2-diisopentadecanoylglycerol → CMP + Diisopentadecanoylphosphatidylglycerophosphate  (cytosol)

180. anteisopentadecanoyl-CDPdiacylglycerol:sn-glycerol-3-phosphate 3-phosphatidyltransferase, EC 2.7.8.5
   Glycerol-3-phosphate + CDP-1,2-dianteisopentadecanoylglycerol → CMP + Dianteisopentadecanoylphosphatidylglycerophosphate  (cytosol)

181. isohexadecanoyl-CDPdiacylglycerol:sn-glycerol-3-phosphate 3-phosphatidyltransferase, EC 2.7.8.5
   Glycerol-3-phosphate + CDP-1,2-diisohexadecanoylglycerol → CMP + Diisohexadecanoylphosphatidylglycerophosphate  (cytosol)

182. Phospholipase A2 (phosphatidate, n-C12:0) (periplasm), EC 3.1.1.4
   H2O + 1,2-didodecanoyl-sn-glycerol 3-phosphate → H+ + ddca + 1-dodecanoyl-sn-glycerol 3-phosphate  (cytosol)

183. 1-tetradecanoyl-sn-glycerol 3-phosphate O-acyltransferase (n-C12:0), EC 2.3.1.51
   Dodecanoyl-ACP + 1-dodecanoyl-sn-glycerol 3-phosphate → ACP + 1,2-didodecanoyl-sn-glycerol 3-phosphate  (cytosol)

184. 1-tetradec-7-enoyl-sn-glycerol 3-phosphate O-acyltransferase (n-C14:1), EC 2.3.1.51
   Tetradecenoyl-ACP + 1-tetradec-7-enoyl-sn-glycerol 3-phosphate ⇌ ACP + 1,2-ditetradec-7-enoyl-sn-glycerol 3-phosphate  (cytosol)